Pyridoxine 5'-phosphate biosynthesis in Allosphingorhabdus lutea

Class: Cofactor biosynthesis. Proteins placed by automatic annotation (unreviewed entries).

Sub-pathway: pyridoxine 5'-phosphate from D-erythrose 4-phosphate
Step 4 of 5: 4-hydroxythreonine-4-phosphate dehydrogenase (EC 1.1.1.262). Genes: pdxA (LPB140_08700, A0A1L3JCH9)
  4-(phosphooxy)-L-threonine + NAD(+) = 3-amino-2-oxopropyl phosphate + CO2 + NADH [RHEA:32275]
Step 5 of 5: pyridoxine 5'-phosphate synthase (EC 2.6.99.2). Genes: pdxJ (LPB140_03820, A0A1L3JAJ0)
  3-amino-2-oxopropyl phosphate + 1-deoxy-D-xylulose 5-phosphate = pyridoxine 5'-phosphate + phosphate + 2 H2O + H(+) [RHEA:15265]
